Selenocysteinyl-tRNA(Sec) biosynthesis in Syntrophobacter fumaroxidans MPOB

Class: Aminoacyl-tRNA biosynthesis. Proteins placed by automatic annotation (unreviewed entries).

Sub-pathway: selenocysteinyl-tRNA(Sec) from L-seryl-tRNA(Sec) (bacterial route)
Step 1 of 1: L-seryl-tRNA(Sec) selenium transferase (EC 2.9.1.1). Genes: selA (Sfum_3477, A0LNZ6)
  L-seryl-tRNA(Sec) + selenophosphate + H(+) = L-selenocysteinyl-tRNA(Sec) + phosphate [RHEA:22728]
